Anaplerotic Reactions in Sunxiuqinia elliptica CGMCC 1 9156
Subsystem of EMBL GEMs Sunxiuqinia elliptica CGMCC 1 9156, a genome-scale metabolic model of Sunxiuqinia elliptica CGMCC 1 9156. It holds 5 reactions and 6 genes.
The model file names no subsystems; reactions are grouped by the subsystem or pathway that their identifiers have in BiGG, VMH, KEGG or MetaCyc, so a group may be only a fragment of its pathway.

1. Malic enzyme (NADP), EC 1.1.1.40
   L-Malate + NADP+ => CO2 + NADPH + Pyruvate  (cytosol)
   Genes: WP_093921675.1

2. Inorganic diphosphatase, EC 3.6.1.1
   H2O + Diphosphate => H+ + 2 Phosphate  (cytosol)
   Genes: WP_093920135.1 or WP_093920184.1 or WP_093921031.1

3. Inorganic triphosphatase, EC 3.6.1.25
   H2O + Inorganic triphosphate => H+ + Phosphate + Diphosphate  (cytosol)
   Genes: WP_093920135.1 or WP_093921031.1

4. Phosphoenolpyruvate carboxylase, EC 4.1.1.31
   CO2 + H2O + Phosphoenolpyruvate => H+ + Oxaloacetate + Phosphate  (cytosol)
   Genes: WP_093920456.1

5. Phosphoenolpyruvate carboxykinase, EC 4.1.1.49
   ATP + Oxaloacetate => ADP + CO2 + Phosphoenolpyruvate  (cytosol)
   Genes: WP_093921435.1

Genes: WP_093921675.1, WP_093920135.1, WP_093920184.1, WP_093921031.1, WP_093920456.1, WP_093921435.1